# Arginine biosynthesis - Gemella haemolysans
KEGG pathway gha00220
Organism: Gemella haemolysans (Prokaryotes > Bacteria > Bacilli > Gemella)
Genes are placed on KEGG's reference pathway by orthology. The organism may not use every step.
Only part of this genome's gene assignments is listed here.
Class: Metabolism > Amino acid metabolism

## Reactions
- Ammonia => L-Glutamine. ATP + L-Glutamate + Ammonia <=> ADP + Orthophosphate + L-Glutamine (R00253, EC 6.3.1.2). Catalysed by glutamine synthetase: glnA (NCTC10459_00630).
- L-Glutamine => Carbamoyl phosphate. 2 ATP + L-Glutamine + HCO3- + H2O <=> 2 ADP + Orthophosphate + L-Glutamate + Carbamoyl phosphate (R00575, EC 6.3.5.5). Catalysed by carbamoyl-phosphate synthase large subunit: carB (NCTC10459_00572); carbamoyl-phosphate synthase small subunit: carA (NCTC10459_00571).
- L-Glutamate <=> Ammonia. L-Glutamate + NAD+ + H2O <=> 2-Oxoglutarate + Ammonia + NADH + H+ (R00243, EC 1.4.1.2). Catalysed by glutamate dehydrogenase: NCTC10459_01323.
- L-Glutamine => Ammonia. L-Glutamine + H2O <=> L-Glutamate + Ammonia (R00256, EC 6.3.5.5). Catalysed by carbamoyl-phosphate synthase large subunit: carB; carbamoyl-phosphate synthase small subunit: carA.
